Lipopolysaccharide Biosynthesis / Recycling in Sulfurospirillum arsenophilum NBRC 109478
Subsystem of EMBL GEMs Sulfurospirillum arsenophilum NBRC 109478, a genome-scale metabolic model of Sulfurospirillum arsenophilum NBRC 109478. It holds 36 reactions and 22 genes.
The model file names no subsystems; reactions are grouped by the subsystem or pathway that their identifiers have in BiGG, VMH, KEGG or MetaCyc, so a group may be only a fragment of its pathway.

reaction | equation | compartment | EC | gene rule | PMID
KDOPS: 3-deoxy -D-manno-octulosonic -acid 8-phosphate synthase | D-Arabinose 5-phosphate + H2O + Phosphoenolpyruvate → 3-Deoxy-D-manno-octulosonate 8-phosphate + Phosphate | cytosol | 2.5.1.55 | WP_041960177.1 | -
KDOPP: 3-deoxy-manno-octulosonate-8-phosphatase | H2O + 3-Deoxy-D-manno-octulosonate 8-phosphate → 3-Deoxy-D-manno-2-octulosonate + Phosphate | cytosol | 3.1.3.45 | WP_041957004.1 | -
S7PI: Sedoheptulose 7-phosphate isomerase | Sedoheptulose 7-phosphate → D-Glycero-D-manno-heptose 7-phosphate | cytosol | 5.3.1.28 | WP_041960279.1 | -
GMHEPK: D-glycero-D-manno-heptose 7-phosphate kinase | ATP + D-Glycero-D-manno-heptose 7-phosphate → ADP + D-Glycero-D-manno-heptose 1,7-bisphosphate + H+ | cytosol | - | WP_041959959.1 or WP_041960281.1 | -
GMHEPPA: D-glycero-D-manno-heptose 1,7-bisphosphate phosphatase | D-Glycero-D-manno-heptose 1,7-bisphosphate + H2O → D-Glycero-D-manno-heptose 1-phosphate + Phosphate | cytosol | - | WP_041960284.1 | -
GMHEPAT: D-glycero-D-manno-hepose 1-phosphate adenyltransferase | ATP + D-Glycero-D-manno-heptose 1-phosphate + H+ → ADP-D-glycero-D-manno-heptose + Diphosphate | cytosol | 2.7.7.70 | WP_041959959.1 or WP_041960281.1 | -
AGMHE: ADP-D-glycero-D-manno-heptose epimerase | ADP-D-glycero-D-manno-heptose → ADP-L-glycero-D-manno-heptose | cytosol | 5.1.3.20 | WP_041960283.1 | -
HEPT1: Heptosyltransferase I (LPS core synthesis) | ADP-L-glycero-D-manno-heptose + KDO(2)-lipid (A) → ADP + H+ + Heptosyl-kdo2-lipidA | cytosol | 2.4 | WP_041960320.1 | -
HEPT2: Heptosyltransferase II (LPS core synthesis) | ADP-L-glycero-D-manno-heptose + Heptosyl-kdo2-lipidA → ADP + H+ + Heptosyl-heptosyl-kdo2-lipidA | cytosol | 2 | WP_041959142.1 or WP_041960277.1 | -
GLCTR4: Glucosyltransferase (LPS core synthesis) (glucosyl-(1->4Hep1)-heptosyl-(1->3)-heptosyl-(1->5)-kdo2-lipidA) | Heptosyl-heptosyl-kdo2-lipidA + UDPglucose → H+ + UDP + Glucosyl-heptosyl-heptosyl-kdo2-lipidA | cytosol | - | WP_041960260.1 | -
HEPT5: Heptosyltransferase (LPS core synthesis) (heptosyl-(1->3Hep2)-glucosyl-(1->4Hep1)-heptosyl-(1->3)-heptosyl-(1->5)-kdo2-lipidA) | ADP-L-glycero-D-manno-heptose + Glucosyl-heptosyl-heptosyl-kdo2-lipidA → ADP + H+ + Heptosyl-glucosyl-heptosyl-heptosyl-kdo2-lipidA | cytosol | - | - | -
GM1LIPAabcpp: Geobacter metallireucens modelified lipid A transport via ABC system (periplasm) | ATP [cytosol] + H2O [cytosol] + Heptosyl-glucosyl-heptosyl-heptosyl-kdo2-lipidA [cytosol] → ADP [cytosol] + H+ [cytosol] + Phosphate [cytosol] + Heptosyl-glucosyl-heptosyl-heptosyl-kdo2-lipidA [periplasm] | several | - | WP_041960238.1 | -
LA4NTGM1pp: 4-amino-4-deoxy-L-arabinotransferase (LPS lipid A modification, periplasmic face of membrane)) | Undecaprenyl phosphate-4-amino-4-deoxy-L-arabinose + Heptosyl-glucosyl-heptosyl-heptosyl-kdo2-lipidA → Undecaprenyl phosphate + 4-Amino-4-deoxy-L-arabinose modified core oligosaccharide lipid A (G. metallireducens, variant 1) | periplasm | - | - | -
GM1LIPAabctex: G. metallireducens core lipid A transport via ABC system (periplasm to extracellular) | ATP [cytosol] + H2O [cytosol] + 4-Amino-4-deoxy-L-arabinose modified core oligosaccharide lipid A (G. metallireducens, variant 1) [periplasm] → ADP [cytosol] + H+ [cytosol] + Phosphate [cytosol] + 4-Amino-4-deoxy-L-arabinose modified core oligosaccharide lipid A (G. metallireducens, variant 1) [extracellular space] | several | - | - | -
UDCPPtppi: Undecaprenyl phosphate transport (cytoplasm to periplasm) | Undecaprenyl phosphate [periplasm] → Undecaprenyl phosphate [cytosol] | several | - | - | -
OGLT: Galactosyltransferase LPS O antigen biosynthesis | Undecaprenyl phosphate + UDPgalactose → UMP + Undecaprenyl-diphosphate-galactose | cytosol | - | - | -
ORLT: Rhamnosyl transferase LPS O antigen biosynthesis | DTDP-L-rhamnose + Undecaprenyl-diphosphate-galactose → DTDP + H+ + Undecaprenyl-diphosphate-galactose-rhamnose | cytosol | - | - | -
OMLT: Mannosyl transferase LPS O antigen biosynthesis | GDP-D-mannose + Undecaprenyl-diphosphate-galactose-rhamnose → GDP + H+ + Undecaprenyl-diphosphate-galactose-rhamnose-mannose | cytosol | - | - | -
OALT: Abequosyl transferase LPS O antigen biosynthesis | Undecaprenyl-diphosphate-galactose-rhamnose-mannose + CDP-abequose → CDP + H+ + Undecaprenyl diphosphate galactose-rhamnose-mannose-abequose | cytosol | - | - | -
UAGAAT: UDP-N-acetylglucosamine acyltransferase | (R)-3-Hydroxytetradecanoyl-[acyl-carrier protein] + UDP-N-acetyl-D-glucosamine ⇌ Acyl carrier protein + UDP-3-O-(3-hydroxytetradecanoyl)-N-acetylglucosamine | cytosol | 2.3.1.129 | WP_041956121.1 or (WP_025345613.1 and WP_041956121.1) | -
UHGADA: UDP-3-O-acetylglucosamine deacetylase | H2O + UDP-3-O-(3-hydroxytetradecanoyl)-N-acetylglucosamine → Acetate + UDP-3-O-(3-hydroxytetradecanoyl)-D-glucosamine | cytosol | 3.5.1.108 | - | -
U23GAAT: UDP-3-O-(3-hydroxymyristoyl)glucosamine acyltransferase | (R)-3-Hydroxytetradecanoyl-[acyl-carrier protein] + UDP-3-O-(3-hydroxytetradecanoyl)-D-glucosamine → Acyl carrier protein + H+ + UDP-2,3-bis(3-hydroxytetradecanoyl)glucosamine | cytosol | 2.3.1.191 | - | -
LPADSS: Lipid A disaccaride synthase | 2,3-Bis(3-hydroxytetradecanoyl)-beta-D-glucosaminyl 1-phosphate + UDP-2,3-bis(3-hydroxytetradecanoyl)glucosamine → H+ + Lipid A Disaccharide + UDP | cytosol | 2.4.1.182 | - | -
TDSK: Tetraacyldisaccharide 4'kinase | ATP + Lipid A Disaccharide → ADP + H+ + 2,3,2'3'-Tetrakis(beta-hydroxymyristoyl)-D-glucosaminyl-1,6-beta-D-glucosamine 1,4'-bisphosphate | cytosol | 2.7.1.130 | WP_041957794.1 | -
MOAT: 3-deoxy-D-manno-octulosonic acid transferase | CMP-3-deoxy-D-manno-octulosonate + 2,3,2'3'-Tetrakis(beta-hydroxymyristoyl)-D-glucosaminyl-1,6-beta-D-glucosamine 1,4'-bisphosphate → CMP + H+ + KDO-lipid IV(A) | cytosol | 2.4.99.12 | - | -
MOAT2: 3-deoxy-D-manno-octulosonic acid transferase | CMP-3-deoxy-D-manno-octulosonate + KDO-lipid IV(A) → CMP + H+ + KDO(2)-lipid IV(A) | cytosol | 2.4.99.13 | - | -
EDTXS1: Endotoxin Synthesis (lauroyl transferase) | Dodecanoyl-ACP (n-C12:0ACP) + KDO(2)-lipid IV(A) → Acyl carrier protein + KDO(2)-lipid IV(A) with laurate | cytosol | 2.3.1.241 | WP_041960258.1 | -
EDTXS2: Endotoxin Synthesis (myristoyl transferase) | KDO(2)-lipid IV(A) with laurate + Myristoyl-ACP (n-C14:0ACP) → Acyl carrier protein + KDO(2)-lipid (A) | cytosol | 2.3.1.243 | - | -
LIPAabcpp: Lipid A transport via ABC system (periplasm) | ATP [cytosol] + H2O [cytosol] + KDO(2)-lipid (A) [cytosol] → ADP [cytosol] + H+ [cytosol] + Phosphate [cytosol] + KDO(2)-lipid (A) [periplasm] | several | - | WP_041959716.1 or WP_041960238.1 | -
PETNT161pp: Phosphoethanolamine transferase (c-C16:1) | KDO(2)-lipid (A) + Phosphatidylethanolamine (dihexadec-9enoyl, n-C16:1) → 1,2-Diacyl-sn-glycerol (dihexadec-9-enoyl, n-C16:1) + Phosphoethanolamine KDO(2)-lipid (A) | periplasm | - | WP_041955926.1 | -
ENLIPAtex: Phosphoethanolamine lipid A transport via vector (periplasm to extracellular) | Phosphoethanolamine KDO(2)-lipid (A) [periplasm] → Phosphoethanolamine KDO(2)-lipid (A) [extracellular space] | several | - | - | -
PETNT181pp: Phosphoethanolamine transferase (c-C16:1) | KDO(2)-lipid (A) + Phosphatidylethanolamine (dioctadec-11-enoyl, n-C18:1) → 1,2-Diacyl-sn-glycerol (dioctadec-11-enoyl, n-C18:1) + Phosphoethanolamine KDO(2)-lipid (A) | periplasm | - | WP_041955926.1 | -
USHD: UDP-sugar hydrolase | H2O + UDP-2,3-bis(3-hydroxytetradecanoyl)glucosamine → 2 H+ + 2,3-Bis(3-hydroxytetradecanoyl)-beta-D-glucosaminyl 1-phosphate + UMP | cytosol | 3.6.1.54 | WP_084218489.1 | -
UDPGDC: UDP-glucuronate C-4'' decarboxylase | NAD+ + UDP-D-glucuronate → CO2 + NADH + UDP-4-keto-pyranose | cytosol | 1.1.1.305 | - | -
UDPKAAT: UDP-4''-ketopentose:UDP-4-amino-4-deoxy-L-arabinose aminotransferase | L-Glutamate + UDP-4-keto-pyranose ⇌ 2-Oxoglutarate + Uridine 5''-diphospho-{beta}-4-deoxy-4-amino-L-arabinose | cytosol | 2.6.1.87 | WP_041958557.1 or WP_041958573.1 or WP_041960229.1 | -
ULA4Ntppi: Transport (cytoplasm to periplasm) | Undecaprenyl phosphate-4-amino-4-deoxy-L-arabinose [cytosol] → Undecaprenyl phosphate-4-amino-4-deoxy-L-arabinose [periplasm] | several | - | - | -